Organism: Apostasia shenzhenica. Proteins placed by automatic annotation (unreviewed entries).

Other members. Genes: AXR1 (AXF42_Ash001577, A0A2I0AAQ6), ECR1 (AXF42_Ash011622, A0A2I0BB59)

Pathway: protein neddylation (protein modification) in Apostasia shenzhenica.
